Organism: Cryomyces minteri. Proteins placed by automatic annotation (unreviewed entries).

Member: lycopene beta-cyclase (EC 5.5.1.19); 15-cis-phytoene synthase (EC 2.5.1.32). Genes: B0A49_10452 (A0A4U0WET2), B0A49_07143 (A0A4U0XBJ5)
  all-trans-lycopene = gamma-carotene [RHEA:32219]
  gamma-carotene = all-trans-beta-carotene [RHEA:32239]
  2 (2E,6E,10E)-geranylgeranyl diphosphate = 15-cis-phytoene + 2 diphosphate [RHEA:34475]

Pathway: beta-carotene biosynthesis (carotenoid biosynthesis) in Cryomyces minteri.
